S-adenosyl-L-methionine biosynthesis in Sporosarcina luteola

Class: Amino-acid biosynthesis. Proteins placed by automatic annotation (unreviewed entries).

Sub-pathway: S-adenosyl-L-methionine from L-methionine
Step 1 of 1: methionine adenosyltransferase (EC 2.5.1.6). Genes: metK (SLU01_21960, A0A511Z8Y4)
  L-methionine + ATP + H2O = S-adenosyl-L-methionine + phosphate + diphosphate [RHEA:21080]
